Organism: Rattus norvegicus (translated from human by orthology)

Regulation collected from pathway and interaction resources:
Gnas (Guanine nucleotide-binding protein G(s) subunit alpha isoforms XLas) activates [this gene product] [ACSN, CA1, CellTalkDB, EMBRACE, Fantom5, KEGG, KEGG-MEDICUS, SIGNOR, STRING, Wang, iTALK; PMID 21406690, 9228084, 2022671, 210183, 6935665, 32196115, 17652154]
Gnas (Protein ALEX) activates [this gene product] [ACSN, CA1, CellTalkDB, EMBRACE, Fantom5, KEGG, KEGG-MEDICUS, SIGNOR, STRING, Wang, iTALK; PMID 21406690, 9228084, 2022671, 210183, 6935665, 32196115, 17652154]
Gnas (Guanine nucleotide-binding protein G(s) subunit alpha isoforms short) activates [this gene product] [ACSN, CA1, CellTalkDB, EMBRACE, Fantom5, KEGG, KEGG-MEDICUS, SIGNOR, STRING, Wang, iTALK; PMID 21406690, 9228084, 2022671, 210183, 6935665, 32196115, 17652154]
Gnas (Neuroendocrine secretory protein 55) activates [this gene product] [ACSN, CA1, CellTalkDB, EMBRACE, Fantom5, KEGG, KEGG-MEDICUS, SIGNOR, STRING, Wang, iTALK; PMID 21406690, 9228084, 2022671, 210183, 6935665, 32196115, 17652154]
A0A8I6B409 activates [this gene product] [CA1, Cui2007, Wang; PMID 2022671, 7685187, 8417150]
Calm1 (Calmodulin-1) activates [this gene product] [CA1, Cui2007, Wang; PMID 2022671, 7685187, 8417150]
Calm2 activates [this gene product] [CA1, Cui2007, Wang; PMID 2022671, 7685187, 8417150]
Calm2-ps2 activates [this gene product] [CA1, Cui2007, Wang; PMID 2022671, 7685187, 8417150]
Gnai2 (Guanine nucleotide-binding protein G(i) subunit alpha-2) inhibits [this gene product] [CellTalkDB, EMBRACE, Fantom5, HPRD, KEGG-MEDICUS, Ramilowski2015, SIGNOR, STRING, Wang, connectomeDB2020, iTALK; PMID 2121366, 19703466, 8327893]
Gnai1 (Guanine nucleotide-binding protein G(i) subunit alpha-1) inhibits [this gene product] [KEGG, KEGG-MEDICUS, SIGNOR, Wang; PMID 15922020, 19703466]
Gnai3 (Guanine nucleotide-binding protein G(i) subunit alpha-3) inhibits [this gene product] [KEGG-MEDICUS, SIGNOR, Wang; PMID 19703466, 8327893]
A6I1C1 inhibits (majority of sources) or activates [this gene product] [KEGG, SIGNOR; PMID 21303898]
Gnal activates [this gene product] [KEGG, SIGNOR, Wang; PMID 21303898]
Gnaz (Guanine nucleotide-binding protein G(z) subunit alpha) inhibits [this gene product] [CA1, Cui2007, SIGNOR, Wang; PMID 7829508]
Gnb2 (Guanine nucleotide-binding protein G(I)/G(S)/G(T) subunit beta-2) inhibits [this gene product] [CA1; PMID 2022671]
Signalling regulators without a cited paper, each activates [this gene product]: A0A0G2K118, A0A8I6A1G8, Avp, Calml3, Edn1, Gtpbp1, Hras, Il1a, Prkce, Pth, Vip [Wang]; Akt3, Prelid3b, Prkaca, Prkca, Prkcd [KEGG]
Signalling regulators without a cited paper, each inhibits [this gene product]: A0A8I5Y501, A6K2B2, Gnb1, S1pr1, Sst [Wang]; Camk4, Cnr1 [KEGG]
E2f4 regulates transcription of [this gene product] [HTRIdb; PMID 17531812]
Binding partners, no direction known: Aga [Cui2007, Wang]; Mtg1 [Cui2007, Wang]

Target: Adcy1
Identifier: D4A3N4